# Protein biosynthesis

Organism: Trochodendron aralioides
Source: MapMan bin assignment (PLAZA 5.0)

Protein biosynthesis > ribosome biogenesis (496):
TAR624G0592 TAR374G0970 TAR636G3422 TAR369G0095 TAR636G0467 TAR633G0608 TAR374G0227 TAR629G0370 TAR622G1103 TAR376G0465 TAR628G1398 TAR636G2250 TAR629G1228 TAR636G2791 TAR362G1007 TAR633G1412 TAR155G0002 TAR374G0697 TAR369G1065 TAR623G1147 TAR365G1088 TAR629G0812 TAR362G1058 TAR623G1379 TAR376G0468
TAR381G0237 TAR622G0601 TAR636G1944 TAR636G2079 TAR381G1080 TAR636G3031 TAR371G0328 TAR636G3371 TAR626G0714 TAR636G0605 TAR626G0974 TAR623G1431 TAR636G2540 TAR624G1142 TAR626G1635 TAR362G0149 TAR629G2056 TAR157G0006 TAR636G1553 TAR383G0854 TAR624G1404 TAR633G1785 TAR381G0356 TAR622G0020 TAR383G0209
TAR383G0351 TAR623G0032 TAR628G0658 TAR628G1612 TAR623G1663 TAR365G0757 TAR371G0847 TAR624G0430 TAR623G0736 TAR636G2360 TAR628G0938 TAR626G1838 TAR365G1236 TAR625G0545 TAR623G1111 TAR626G0756 TAR371G0729 TAR624G0335 TAR636G1647 TAR633G0404 TAR374G0987 TAR633G1055 TAR633G1004 TAR369G0231 TAR369G0132
TAR369G0444 TAR625G0069 TAR627G1107 TAR636G3485 TAR623G0533 TAR624G0086 TAR374G1118 TAR623G0388 TAR628G0476 TAR636G1354 TAR622G0467 TAR375G0563 TAR362G0205 TAR374G1187 TAR369G1124 TAR626G1404 TAR629G2819 TAR374G1111 TAR365G0789 TAR622G0542 TAR365G0009 TAR381G0784 TAR623G1637 TAR623G1647 TAR626G0897
TAR371G0237 TAR485G0004 TAR628G1329 TAR629G3285 TAR629G0090 TAR622G0094 TAR374G1339 TAR369G0378 TAR629G0404 TAR628G0175 TAR625G1027 TAR625G1431 TAR623G0097 TAR362G0211 TAR625G1254 TAR622G0771 TAR383G0821 TAR633G1283 TAR626G1655 TAR383G1077 TAR374G1278 TAR629G1252 TAR362G0246 TAR626G0269 TAR624G0006
TAR384G0002 TAR633G2471 TAR591G0003 TAR376G0056 TAR636G1959 TAR374G1550 TAR628G0060 TAR628G0025 TAR636G0842 TAR633G2553 TAR624G0369 TAR365G0973 TAR626G0943 TAR629G3012 TAR636G1163 TAR633G2457 TAR623G0676 TAR626G1410 TAR629G0778 TAR623G1223 TAR623G0114 TAR625G1131 TAR633G0688 TAR633G2016 TAR371G0318
TAR633G0770 TAR371G1276 TAR365G1022 TAR629G2765 TAR623G1407 TAR623G0960 TAR362G0505 TAR636G0765 TAR629G0129 TAR623G1205 TAR636G1727 TAR624G0553 TAR633G1413 TAR369G0657 TAR369G0328 TAR633G0003 TAR595G0001 TAR369G0358 TAR365G0516 TAR375G0234 TAR374G0046 TAR375G0644 TAR624G0574 TAR083G0002 TAR626G1055
TAR622G0543 TAR383G0531 TAR369G0760 TAR633G2139 TAR633G1360 TAR629G3401 TAR383G0862 TAR369G0113 TAR623G1575 TAR633G1189 TAR365G0764 TAR376G0078 TAR633G1076 TAR383G0564 TAR633G1295 TAR375G0423 TAR383G0378 TAR374G0101 TAR369G0954 TAR627G0219 TAR365G0908 TAR365G0765 TAR628G1456 TAR381G0856 TAR375G0319
TAR365G0773 TAR636G2409 TAR622G0619 TAR636G2690 TAR375G0120 TAR371G1141 TAR636G2666 TAR362G0742 TAR633G1644 TAR626G0701 TAR623G0777 TAR633G0665 TAR625G1316 TAR633G1748 TAR636G1050 TAR628G0363 TAR365G0036 TAR626G1804 TAR633G0411 TAR633G1318 TAR622G1292 TAR636G0747 TAR371G1182 TAR381G0890 TAR629G0405
TAR374G0710 TAR623G0842 TAR622G0990 TAR622G0881 TAR371G0627 TAR625G0528 TAR371G0539 TAR369G0309 TAR463G0006 TAR636G3655 TAR623G1184 TAR362G0016 TAR369G0348 TAR633G0485 TAR628G1511 TAR636G3589 TAR003G0001 TAR626G0691 TAR629G1906 TAR568G0002 TAR623G1273 TAR362G0476 TAR369G0660 TAR209G0004 TAR636G3482
TAR636G1156 TAR633G0133 TAR383G0389 TAR623G0214 TAR627G1042 TAR633G0718 TAR629G0746 TAR629G0653 TAR591G0004 TAR623G0355 TAR362G0392 TAR628G0158 TAR626G1520 TAR626G0044 TAR371G0018 TAR365G0793 TAR362G0131 TAR369G0192 TAR633G0702 TAR636G1846 TAR636G3623 TAR633G1385 TAR633G2243 TAR636G0602 TAR622G1164
TAR383G0746 TAR371G0319 TAR633G1634 TAR384G0001 TAR624G0139 TAR381G0273 TAR362G0667 TAR369G0303 TAR636G3602 TAR633G2345 TAR636G2278 TAR633G1070 TAR636G2082 TAR633G1201 TAR636G2307 TAR624G0358 TAR625G1294 TAR636G0822 TAR623G0992 TAR381G1228 TAR622G1128 TAR629G2976 TAR629G1275 TAR624G0407 TAR369G1096
TAR626G0751 TAR623G0924 TAR636G0483 TAR371G0016 TAR636G0754 TAR625G0549 TAR633G2488 TAR629G2707 TAR629G0893 TAR376G0797 TAR636G1517 TAR627G0718 TAR371G0967 TAR623G1540 TAR627G0296 TAR369G0912 TAR623G0899 TAR623G0892 TAR381G0855 TAR623G0978 TAR622G0497 TAR623G1472 TAR374G0974 TAR371G1036 TAR633G0556
TAR369G0394 TAR636G2357 TAR362G0915 TAR629G3397 TAR629G2003 TAR626G1243 TAR365G0862 TAR381G1673 TAR636G0629 TAR381G0523 TAR633G1973 TAR365G0391 TAR375G0794 TAR623G0545 TAR629G0452 TAR383G0304 TAR636G3685 TAR369G1095 TAR383G0651 TAR362G1264 TAR627G1010 TAR627G1155 TAR633G1122 TAR633G0690 TAR636G1417
TAR624G0081 TAR629G1065 TAR365G0914 TAR636G2246 TAR627G0637 TAR633G0680 TAR371G0059 TAR362G1163 TAR636G2267 TAR625G0497 TAR633G0526 TAR627G0201 TAR371G0960 TAR374G1323 TAR628G1210 TAR633G0611 TAR633G1704 TAR636G2314 TAR627G0973 TAR633G1113 TAR633G2180 TAR636G0824 TAR627G0949 TAR371G0616 TAR374G0360
TAR369G0512 TAR369G0907 TAR636G0635 TAR633G0259 TAR381G1485 TAR633G0231 TAR625G0051 TAR636G1149 TAR622G1161 TAR626G1747 TAR362G0926 TAR636G1281 TAR627G0037 TAR626G1171 TAR629G1609 TAR633G2396 TAR636G3571 TAR625G0231 TAR063G0005 TAR371G0146 TAR371G0962 TAR636G0458 TAR365G0243 TAR633G0693 TAR633G2635
TAR623G0281 TAR362G0839 TAR636G0031 TAR623G1243 TAR362G0646 TAR629G3080 TAR371G1176 TAR624G1200 TAR622G1362 TAR633G1132 TAR625G0290 TAR371G0564 TAR365G0043 TAR362G1128 TAR371G0749 TAR369G0904 TAR376G0760 TAR362G0472 TAR636G3001 TAR629G3316 TAR623G0802 TAR636G2187 TAR627G0787 TAR624G0103 TAR369G1020
TAR629G1127 TAR371G0256 TAR383G1033 TAR626G0493 TAR636G0612 TAR636G3281 TAR375G0516 TAR375G0154 TAR633G1007 TAR623G0961 TAR636G3391 TAR624G0738 TAR376G0266 TAR627G1074 TAR381G1335 TAR633G0500 TAR633G2322 TAR629G2145 TAR636G2181 TAR383G0400 TAR374G1319 TAR636G3202 TAR626G1326 TAR628G1357 TAR625G0003
TAR622G0530 TAR369G0212 TAR371G0778 TAR369G0703 TAR629G0410 TAR375G0954 TAR383G0188 TAR376G1159 TAR636G0609 TAR623G0801 TAR626G1138 TAR362G0678 TAR381G1270 TAR626G0361 TAR629G0318 TAR376G1231 TAR636G0248 TAR629G3336 TAR376G0365 TAR375G0669 TAR365G0155 TAR624G0303 TAR375G0798 TAR633G0331 TAR625G1318
TAR636G0128 TAR371G1065 TAR629G2988 TAR362G0598 TAR633G1655 TAR628G0156 TAR362G0471 TAR365G0425 TAR636G2316 TAR633G0946 TAR624G0397 TAR633G0843 TAR623G1313 TAR374G0444 TAR362G1234 TAR636G0990 TAR369G0479 TAR636G3696 TAR629G2198 TAR656G0005 TAR374G1036

Protein biosynthesis > aminoacyl-tRNA synthetase activities (74):
- TAR159G0001
- TAR362G0033
- TAR362G0169
- TAR362G0657
- TAR362G0810
- TAR362G0842
- TAR362G1083
- TAR365G0316
- TAR365G0532
- TAR365G0738
- TAR371G0094
- TAR371G0759
- TAR371G0884
- TAR371G0932
- TAR371G1131
- TAR374G0792
- TAR374G1066
- TAR374G1272
- TAR375G0629
- TAR375G0830
- TAR375G1057
- TAR375G1142
- TAR376G1017
- TAR381G0578
- TAR383G0197
- TAR622G0264
- TAR622G0639
- TAR622G1091
- TAR623G1183
- TAR623G1554
- TAR624G0296
- TAR624G0429
- TAR624G0867
- TAR624G1429
- TAR625G0316
- TAR625G0844
- TAR626G0028
- TAR626G0350
- TAR626G0430
- TAR626G0907
- TAR626G0946
- TAR626G1221
- TAR626G1290
- TAR626G1626
- TAR627G0028
- TAR627G0383
- TAR628G0285
- TAR628G0288
- TAR628G0957
- TAR628G1064
- TAR629G0005
- TAR629G1329
- TAR629G1684
- TAR629G2582
- TAR629G2761
- TAR633G0439
- TAR633G0494
- TAR633G0527
- TAR633G0582
- TAR633G1259
- TAR633G1880
- TAR633G2758
- TAR636G0019
- TAR636G0048
- TAR636G1131
- TAR636G1778
- TAR636G1793
- TAR636G1833
- TAR636G2167
- TAR636G2335
- TAR636G2634
- TAR636G2926
- TAR636G3225
- TAR636G3582

Protein biosynthesis > mRNA quality control (52):
- TAR623G0957
- TAR623G1024
- TAR374G0289
- TAR628G0295
- TAR629G0968
- TAR375G1023
- TAR636G1994
- TAR636G0211
- TAR622G0002
- TAR381G0933
- TAR627G0595
- TAR622G1148
- TAR628G0692
- TAR375G0650
- TAR623G1343
- TAR625G0559
- TAR374G0999
- TAR636G0020
- TAR629G1537
- TAR625G1207
- TAR106G0001
- TAR365G0361
- TAR626G0726
- TAR623G1063
- TAR369G1146
- TAR633G1910
- TAR636G2330
- TAR636G1518
- TAR633G1610
- TAR381G0127
- TAR622G1315
- TAR636G0138
- TAR628G0621
- TAR369G0365
- TAR376G0767
- TAR381G0863
- TAR376G0571
- TAR161G0004
- TAR636G1222
- TAR376G0815
- TAR629G1588
- TAR624G0149
- TAR369G0018
- TAR636G0664
- TAR623G0321
- TAR362G1323
- TAR623G0866
- TAR383G0973
- TAR636G1363
- TAR628G0181
- TAR381G0284
- TAR629G2918

Protein biosynthesis > translation initiation (103):
TAR197G0006, TAR198G0001, TAR209G0005, TAR273G0003, TAR362G0364, TAR365G0102, TAR365G0313, TAR365G0326, TAR365G0486, TAR365G0796, TAR365G1024, TAR365G1161, TAR365G1195, TAR365G1231, TAR369G0376, TAR369G0377, TAR369G0620, TAR369G1030, TAR371G0008, TAR371G0096, TAR371G0108, TAR371G0709, TAR374G0282, TAR374G0538, TAR374G0744,
TAR374G0749, TAR374G0864, TAR374G1013, TAR374G1687, TAR375G0149, TAR375G0365, TAR375G0492, TAR375G0643, TAR375G0669, TAR376G0162, TAR376G0581, TAR376G0697, TAR381G0343, TAR381G0783, TAR383G0277, TAR383G0367, TAR383G0581, TAR383G0726, TAR383G0787, TAR383G0809, TAR383G1049, TAR383G1060, TAR622G0065, TAR622G0091, TAR622G0123,
TAR623G1287, TAR623G1380, TAR624G0720, TAR624G1006, TAR624G1013, TAR624G1287, TAR624G1408, TAR625G0454, TAR626G0021, TAR626G0066, TAR626G0220, TAR626G0334, TAR626G0558, TAR626G0815, TAR626G1035, TAR626G1313, TAR626G1445, TAR627G0346, TAR627G1095, TAR628G0293, TAR628G1139, TAR628G1140, TAR628G1324, TAR629G0030, TAR629G0051,
TAR629G0462, TAR629G1294, TAR629G1301, TAR629G1351, TAR629G2616, TAR629G2755, TAR633G0271, TAR633G0747, TAR633G0793, TAR633G1073, TAR633G1535, TAR633G2253, TAR633G2340, TAR633G2507, TAR636G0172, TAR636G0205, TAR636G0376, TAR636G0387, TAR636G0937, TAR636G0975, TAR636G0995, TAR636G1259, TAR636G2059, TAR636G2341, TAR636G2356,
TAR636G2702, TAR636G2883, TAR701G0001

Protein biosynthesis > translation elongation (36):
TAR362G0145 TAR365G0062 TAR365G0588 TAR369G0065 TAR369G1041 TAR369G1049 TAR371G1051 TAR371G1062 TAR374G0702 TAR376G0511 TAR376G0561 TAR381G1315 TAR383G0110 TAR622G0349 TAR622G0998 TAR622G1114 TAR622G1115 TAR623G0620 TAR623G1045 TAR623G1230 TAR623G1682 TAR626G1443 TAR626G1501 TAR627G0730 TAR628G0140
TAR628G0377 TAR628G0822 TAR628G1088 TAR628G1395 TAR629G0582 TAR629G1591 TAR633G1484 TAR633G1875 TAR636G0014 TAR636G2886 TAR636G3311

Protein biosynthesis > translation termination (2):
TAR626G1311, TAR629G0431

Protein biosynthesis > organelle machinery (153):
TAR629G1190, TAR629G0906, TAR460G0004, TAR374G0177, TAR362G1223, TAR633G1775, TAR633G2622, TAR374G1207, TAR381G1435, TAR371G0939, TAR628G1502, TAR627G0546, TAR362G0336, TAR633G0970, TAR369G0609, TAR381G0496, TAR383G0773, TAR383G0700, TAR375G1066, TAR629G3359, TAR626G1307, TAR374G1675, TAR383G1034, TAR375G0970, TAR626G0760,
TAR624G0986, TAR362G1183, TAR365G0762, TAR636G3155, TAR624G1402, TAR636G0831, TAR381G0864, TAR626G1428, TAR628G1199, TAR625G0147, TAR260G0003, TAR365G0404, TAR633G0073, TAR629G0668, TAR636G0490, TAR381G0757, TAR383G0582, TAR381G1658, TAR267G0001, TAR371G0244, TAR622G0019, TAR375G0332, TAR365G0978, TAR622G1129, TAR636G2522,
TAR625G0283, TAR626G1430, TAR629G1277, TAR371G1159, TAR622G1176, TAR580G0002, TAR362G0615, TAR625G0935, TAR371G0150, TAR381G1561, TAR628G0608, TAR624G0768, TAR626G1106, TAR624G1050, TAR629G1761, TAR627G0457, TAR628G0369, TAR626G0023, TAR375G1061, TAR381G1723, TAR374G0115, TAR374G1406, TAR622G0652, TAR374G0284, TAR374G0371,
TAR629G3287, TAR636G1281, TAR628G1359, TAR626G0939, TAR623G1428, TAR633G0895, TAR629G1518, TAR369G0553, TAR383G0346, TAR633G2523, TAR636G2025, TAR623G1175, TAR628G1149, TAR383G0166, TAR627G0906, TAR627G1037, TAR636G1706, TAR636G1001, TAR636G0319, TAR624G1336, TAR376G0424, TAR362G1091, TAR629G2706, TAR376G0630, TAR371G1139,
TAR633G1571, TAR629G1624, TAR627G0654, TAR374G1096, TAR628G1127, TAR636G3560, TAR375G0518, TAR625G0888, TAR365G0121, TAR362G0310, TAR365G0152, TAR369G1084, TAR381G0280, TAR374G0319, TAR374G1092, TAR636G3506, TAR633G0118, TAR622G1262, TAR425G0003, TAR622G0841, TAR624G1380, TAR633G1335, TAR375G0295, TAR358G0001, TAR636G3390,
TAR628G1064, TAR376G0604, TAR629G2636, TAR369G0572, TAR369G0416, TAR383G0873, TAR381G1606, TAR375G0796, TAR369G1115, TAR633G0195, TAR629G0912, TAR369G0221, TAR629G2491, TAR626G0623, TAR374G1593, TAR623G1648, TAR626G1431, TAR622G0507, TAR626G1287, TAR629G0946, TAR383G0462, TAR629G0556, TAR362G1012, TAR369G1054, TAR629G1061,
TAR626G0967, TAR362G0798, TAR626G0470

Identifier: 17
Child terms with annotated genes: Protein biosynthesis > ribosome biogenesis (496); Protein biosynthesis > aminoacyl-tRNA synthetase activities (74); Protein biosynthesis > mRNA quality control (52); Protein biosynthesis > translation initiation (103); Protein biosynthesis > translation elongation (36); Protein biosynthesis > translation termination (2); Protein biosynthesis > organelle machinery (153)
